Organism: Larimichthys crocea. Proteins placed by automatic annotation (unreviewed entries).

Sub-pathway: alpha-D-mannose 1-phosphate from D-fructose 6-phosphate
Step 1 of 2: mannose-6-phosphate isomerase (EC 5.3.1.8). Genes: D5F01_LYC05550 (A0A0F8CI14)
  D-mannose 6-phosphate = D-fructose 6-phosphate [RHEA:12356]
Step 2 of 2: phosphomannomutase (EC 5.4.2.8). Genes: D5F01_LYC01289 (A0A0F8AT07), D5F01_LYC18321 (A0A6G0HUI9)
  alpha-D-mannose 1-phosphate = D-mannose 6-phosphate [RHEA:11140]

Not placed at a step:
Other members. Genes: D5F01_LYC02674 (A0A6G0J3L8)

Pathway: GDP-alpha-D-mannose biosynthesis (nucleotide-sugar biosynthesis) in Larimichthys crocea.
